Chorismate biosynthesis in Pontimonas salivibrio

Class: Metabolic intermediate biosynthesis. Proteins placed by automatic annotation (unreviewed entries).

Sub-pathway: chorismate from D-erythrose 4-phosphate and phosphoenolpyruvate
Step 1 of 7: 3-deoxy-7-phosphoheptulonate synthase (EC 2.5.1.54). Genes: C3B54_11965 (A0A2L2BQJ3)
  D-erythrose 4-phosphate + phosphoenolpyruvate + H2O = 7-phospho-2-dehydro-3-deoxy-D-arabino-heptonate + phosphate [RHEA:14717]
Step 2 of 7: 3-dehydroquinate synthase (EC 4.2.3.4). Genes: aroB (C3B54_111107, A0A2L2BR43)
  7-phospho-2-dehydro-3-deoxy-D-arabino-heptonate = 3-dehydroquinate + phosphate [RHEA:21968]
Step 3 of 7: 3-dehydroquinate dehydratase (EC 4.2.1.10). Genes: aroQ (C3B54_111106, A0A2L2BQY0)
  3-dehydroquinate = 3-dehydroshikimate + H2O [RHEA:21096]
Step 5 of 7: shikimate kinase (EC 2.7.1.71). Genes: aroK (C3B54_111108, A0A2L2BQX6)
  shikimate + ATP = 3-phosphoshikimate + ADP + H(+) [RHEA:13121]
Step 6 of 7: 3-phosphoshikimate 1-carboxyvinyltransferase (EC 2.5.1.19). Genes: aroA (C3B54_111470, A0A2L2BRY3)
  3-phosphoshikimate + phosphoenolpyruvate = 5-O-(1-carboxyvinyl)-3-phosphoshikimate + phosphate [RHEA:21256]
Step 7 of 7: chorismate synthase (EC 4.2.3.5). Genes: aroC (C3B54_111109, A0A2L2BQX9)
  5-O-(1-carboxyvinyl)-3-phosphoshikimate = chorismate + phosphate [RHEA:21020]
